Organism: Ceratophyllum demersum
Source: MapMan bin assignment (PLAZA 5.0)

Genes assigned to this bin (1):
- CDE06G0233

MapMan bin: RNA biosynthesis > RNA polymerase II-dependent transcription > transcription elongation > ELONGATOR transcription elongation complex > component ELP2
Identifier: 15.3.5.2.2
Parent bin: RNA biosynthesis > RNA polymerase II-dependent transcription > transcription elongation > ELONGATOR transcription elongation complex
